Organism: Gloeothece verrucosa PCC 7822. Proteins placed by automatic annotation (unreviewed entries).

Sub-pathway: CO(2) and NH(3) from urea (urease route)
Step 1 of 1: urease (EC 3.5.1.5). Genes: ureA (Cyan7822_2693, E0UK24), ureB (Cyan7822_2694, E0UK25), ureC (Cyan7822_2699, E0UK30)
  urea + 2 H2O + H(+) = hydrogencarbonate + 2 NH4(+) [RHEA:20557]

Pathway: urea degradation (nitrogen metabolism) in Gloeothece verrucosa PCC 7822.
